Folate biosynthesis in Ureibacillus thermosphaericus A1

Genome GCF_002370195.2 (Bacilli); 7 of 9 orthologous groups present.

- FolE, GTP cyclohydrolase I (COG0302; EC 3.5.4.16): UtA1_RS09335 (WP_096550813.1, 189 aa)
- NIF3, GTP cyclohydrolase II (COG0327; EC 3.5.4.16): UtA1_RS11720 (WP_096551195.1, 373 aa)
- FolB, Dihydroneopterin aldolase (COG1539; EC 4.1.2.25): UtA1_RS02295 (WP_096549917.1, 123 aa)
- FolK, 7,8-dihydro-6-hydroxymethylpterin-pyrophosphokinase (COG0801; EC 2.7.6.3): UtA1_RS02290 (WP_016838825.1, 167 aa)
- FolP, Dihydropteroate synthase (COG0294; EC 2.5.1.15): UtA1_RS02300 (WP_016838827.1, 287 aa)
- FolC, Folylpolyglutamate synthase/Dihydrofolate synthase (COG0285; EC 6.3.2.12;EC 6.3.2.17): UtA1_RS12460 (WP_096551356.1, 416 aa), UtA1_RS12465 (WP_096551358.1, 434 aa)
- FolA, Dihydrofolate reductase (COG0262; EC 1.5.1.3): UtA1_RS10145 (WP_096550921.1, 159 aa), UtA1_RS15760 (WP_096552117.1, 184 aa)
Not found in this genome: FolE2 (COG1469), PhoA (COG1785)
